Organism: Amborella trichopoda
Source: MapMan bin assignment (PLAZA 5.0)

Genes assigned to this bin (1):
- ATR0706G002

MapMan bin: RNA processing > pre-mRNA splicing > U2-type-intron-specific major spliceosome > U1 small nuclear ribonucleoprotein particle (snRNP) > protein factor (U1C)
Identifier: 16.2.1.1.3
Parent bin: RNA processing > pre-mRNA splicing > U2-type-intron-specific major spliceosome > U1 small nuclear ribonucleoprotein particle (snRNP)
